Organism: Saccharomyces cerevisiae S288C

Components:
- YJL144W (Uncharacterized protein YJL144W, UniProt P47009)
- CLU1 (Clustered mitochondria protein 1, UniProt Q03690)

Evidence: machine learning method evidence used in automatic assertion (ECO:0008004)

Complex: Predicted complex CLU1-YJL144W
Complex Portal accession: CPX-27676